# Metabolism of xenobiotics by cytochrome P450 - Centruroides vittatus (striped bark scorpion)
KEGG pathway cvs00980
Organism: Centruroides vittatus (striped bark scorpion) (Eukaryotes > Animals > other Arthropods > Chelicerates)
The steps and any description are KEGG's general ones. This genome's genes are matched to them by orthology.
Only part of this genome's gene assignments is listed here.
Class: Metabolism > Xenobiotics biodegradation and metabolism

Reactions
* (1R,2S)-Naphthalene 1,2-oxide => (1R)-Hydroxy-(2R)-glutathionyl-1,2-dihydronaphthalene. (1R,2S)-Naphthalene 1,2-oxide + Glutathione <=> (1R)-Hydroxy-(2R)-glutathionyl-1,2-dihydronaphthalene (R07002, EC 2.5.1.18). Catalysed by glutathione S-transferase: 136971822, 136971824, 136975800, 136977048, 136977059, 136977459, 136983434, 136987250, 136987868; glutathione S-transferase kappa 1: 136969105.
* (1R,2S)-Naphthalene 1,2-oxide => 1,2-Dihydronaphthalene-1,2-diol. (1R,2S)-Naphthalene 1,2-oxide + H2O <=> 1,2-Dihydronaphthalene-1,2-diol (R07013, EC 3.3.2.9). Catalysed by microsomal epoxide hydrolase: 136988276.
* 1,2-Dihydronaphthalene-1,2-diol => Naphthalene-1,2-diol. 1,2-Dihydronaphthalene-1,2-diol + NADP+ <=> Naphthalene-1,2-diol + NADPH + H+ (R07015, EC 1.3.1.20). Catalysed by dihydrodiol dehydrogenase / D-xylose 1-dehydrogenase (NADP): 136988611.
* (1S,2R)-Naphthalene 1,2-oxide => (1R)-Glutathionyl-(2R)-hydroxy-1,2-dihydronaphthalene. (1S,2R)-Naphthalene 1,2-oxide + Glutathione <=> (1R)-Glutathionyl-(2R)-hydroxy-1,2-dihydronaphthalene (R07003, EC 2.5.1.18). Catalysed by glutathione S-transferase: 136971822, 136971824, 136975800, 136977048, 136977059, 136977459, 136983434, 136987250, 136987868; glutathione S-transferase kappa 1: 136969105.
* (1S,2R)-Naphthalene 1,2-oxide => (1S)-Hydroxy-(2S)-glutathionyl-1,2-dihydronaphthalene. (1S,2R)-Naphthalene 1,2-oxide + Glutathione <=> (1S)-Hydroxy-(2S)-glutathionyl-1,2-dihydronaphthalene (R07004, EC 2.5.1.18). Catalysed by glutathione S-transferase: 136971822, 136971824, 136975800, 136977048, 136977059, 136977459, 136983434, 136987250, 136987868; glutathione S-transferase kappa 1: 136969105.
* (1S,2R)-Naphthalene 1,2-oxide => 1,2-Dihydronaphthalene-1,2-diol. (1S,2R)-Naphthalene 1,2-oxide + H2O <=> 1,2-Dihydronaphthalene-1,2-diol (R07014, EC 3.3.2.9). Catalysed by microsomal epoxide hydrolase: 136988276.
* 1-Nitronaphthalene-7,8-oxide => 1-Nitro-7-hydroxy-8-glutathionyl-7,8-dihydronaphthalene. 1-Nitronaphthalene-7,8-oxide + Glutathione <=> 1-Nitro-7-hydroxy-8-glutathionyl-7,8-dihydronaphthalene (R07023, EC 2.5.1.18). Catalysed by glutathione S-transferase: 136971822, 136971824, 136975800, 136977048, 136977059, 136977459, 136983434, 136987250, 136987868; glutathione S-transferase kappa 1: 136969105.
* 1-Nitronaphthalene-7,8-oxide => 1-Nitro-7-glutathionyl-8-hydroxy-7,8-dihydronaphthalene. 1-Nitronaphthalene-7,8-oxide + Glutathione <=> 1-Nitro-7-glutathionyl-8-hydroxy-7,8-dihydronaphthalene (R07024, EC 2.5.1.18). Catalysed by glutathione S-transferase: 136971822, 136971824, 136975800, 136977048, 136977059, 136977459, 136983434, 136987250, 136987868; glutathione S-transferase kappa 1: 136969105.
* 1-Nitronaphthalene-5,6-oxide => 1-Nitro-5-hydroxy-6-glutathionyl-5,6-dihydronaphthalene. 1-Nitronaphthalene-5,6-oxide + Glutathione <=> 1-Nitro-5-hydroxy-6-glutathionyl-5,6-dihydronaphthalene (R07025, EC 2.5.1.18). Catalysed by glutathione S-transferase: 136971822, 136971824, 136975800, 136977048, 136977059, 136977459, 136983434, 136987250, 136987868; glutathione S-transferase kappa 1: 136969105.
* 1-Nitronaphthalene-5,6-oxide => 1-Nitro-5-glutathionyl-6-hydroxy-5,6-dihydronaphthalene. 1-Nitronaphthalene-5,6-oxide + Glutathione <=> 1-Nitro-5-glutathionyl-6-hydroxy-5,6-dihydronaphthalene (R07026, EC 2.5.1.18). Catalysed by glutathione S-transferase: 136971822, 136971824, 136975800, 136977048, 136977059, 136977459, 136983434, 136987250, 136987868; glutathione S-transferase kappa 1: 136969105.
* 1-Nitronaphthalene-5,6-oxide => 1-Nitro-5,6-dihydroxy-dihydronaphthalene. 1-Nitronaphthalene-5,6-oxide + H2O <=> 1-Nitro-5,6-dihydroxy-dihydronaphthalene (R07027, EC 3.3.2.9). Catalysed by microsomal epoxide hydrolase: 136988276.
* Bromobenzene-3,4-oxide => 3,4-Dihydro-3-hydroxy-4-S-glutathionyl bromobenzene. Bromobenzene-3,4-oxide + Glutathione <=> 3,4-Dihydro-3-hydroxy-4-S-glutathionyl bromobenzene (R07069, EC 2.5.1.18). Catalysed by glutathione S-transferase: 136971822, 136971824, 136975800, 136977048, 136977059, 136977459, 136983434, 136987250, 136987868; glutathione S-transferase kappa 1: 136969105.
* Bromobenzene-3,4-oxide => Bromobenzene-3,4-dihydrodiol. Bromobenzene-3,4-oxide + H2O <=> Bromobenzene-3,4-dihydrodiol (R07071, EC 3.3.2.9). Catalysed by microsomal epoxide hydrolase: 136988276.
* Bromobenzene-2,3-oxide => 2,3-Dihydro-2-S-glutathionyl-3-hydroxy bromobenzene. Bromobenzene-2,3-oxide + Glutathione <=> 2,3-Dihydro-2-S-glutathionyl-3-hydroxy bromobenzene (R07070, EC 2.5.1.18). Catalysed by glutathione S-transferase: 136971822, 136971824, 136975800, 136977048, 136977059, 136977459, 136983434, 136987250, 136987868; glutathione S-transferase kappa 1: 136969105.
* Bromobenzene-2,3-oxide => Bromobenzene-2,3-dihydrodiol. Bromobenzene-2,3-oxide + H2O <=> Bromobenzene-2,3-dihydrodiol (R07072, EC 3.3.2.9). Catalysed by microsomal epoxide hydrolase: 136988276.
* Benzo[a]pyrene-7,8-oxide => Benzo[a]pyrene-7,8-dihydrodiol. Benzo[a]pyrene-7,8-oxide + H2O <=> Benzo[a]pyrene-7,8-dihydrodiol (R07082, EC 3.3.2.9). Catalysed by microsomal epoxide hydrolase: 136988276.
* Benzo[a]pyrene-7,8-dihydrodiol => 7,8-Dihydro-7-hydroxy-8-S-glutathionyl-benzo[a]pyrene. Benzo[a]pyrene-7,8-dihydrodiol + Glutathione <=> 7,8-Dihydro-7-hydroxy-8-S-glutathionyl-benzo[a]pyrene + H2O (R07084, EC 2.5.1.18). Catalysed by glutathione S-transferase: 136971822, 136971824, 136975800, 136977048, 136977059, 136977459, 136983434, 136987250, 136987868; glutathione S-transferase kappa 1: 136969105.
* Benzo[a]pyrene-4,5-oxide => 4,5-Dihydro-4-hydroxy-5-S-glutathionyl-benzo[a]pyrene. Benzo[a]pyrene-4,5-oxide + Glutathione <=> 4,5-Dihydro-4-hydroxy-5-S-glutathionyl-benzo[a]pyrene (R07083, EC 2.5.1.18). Catalysed by glutathione S-transferase: 136971822, 136971824, 136975800, 136977048, 136977059, 136977459, 136983434, 136987250, 136987868; glutathione S-transferase kappa 1: 136969105.
* 2,2-Dichloroacetaldehyde => S-(2,2-Dichloro-1-hydroxy)ethyl glutathione. 2,2-Dichloroacetaldehyde + Glutathione <=> S-(2,2-Dichloro-1-hydroxy)ethyl glutathione (R07091, EC 2.5.1.18). Catalysed by glutathione S-transferase: 136971822, 136971824, 136975800, 136977048, 136977059, 136977459, 136983434, 136987250, 136987868; glutathione S-transferase kappa 1: 136969105.
* 1,1-Dichloroethylene epoxide => 2-(S-Glutathionyl)acetyl chloride. 1,1-Dichloroethylene epoxide + Glutathione <=> 2-(S-Glutathionyl)acetyl chloride + Hydrochloric acid (R07092, EC 2.5.1.18). Catalysed by glutathione S-transferase: 136971822, 136971824, 136975800, 136977048, 136977059, 136977459, 136983434, 136987250, 136987868; glutathione S-transferase kappa 1: 136969105.
* 2-(S-Glutathionyl)acetyl chloride => 2-(S-Glutathionyl)acetyl glutathione. 2-(S-Glutathionyl)acetyl chloride + Glutathione <=> 2-(S-Glutathionyl)acetyl glutathione + Hydrochloric acid (R07094, EC 2.5.1.18). Catalysed by glutathione S-transferase: 136971822, 136971824, 136975800, 136977048, 136977059, 136977459, 136983434, 136987250, 136987868; glutathione S-transferase kappa 1: 136969105.
* Chloroacetyl chloride => S-(2-Chloroacetyl)glutathione. Chloroacetyl chloride + Glutathione <=> S-(2-Chloroacetyl)glutathione + Hydrochloric acid (R07093, EC 2.5.1.18). Catalysed by glutathione S-transferase: 136971822, 136971824, 136975800, 136977048, 136977059, 136977459, 136983434, 136987250, 136987868; glutathione S-transferase kappa 1: 136969105.
* Chloral hydrate => Trichloroacetate. Chloral hydrate + NAD+ <=> Trichloroacetate + NADH + H+ (R07104, EC 1.2.1.5). Catalysed by aldehyde dehydrogenase (NAD(P)+): 136989478.
* Chloral hydrate => Trichloroethanol. Chloral hydrate + NADH + H+ <=> Trichloroethanol + NAD+ + H2O (R07105, EC 1.1.1.1). Catalysed by S-(hydroxymethyl)glutathione dehydrogenase / alcohol dehydrogenase: 136972139.
* Trichloroethene => S-(1,2-Dichlorovinyl)glutathione. Trichloroethene + Glutathione <=> S-(1,2-Dichlorovinyl)glutathione + Hydrochloric acid (R07100, EC 2.5.1.18). Catalysed by glutathione S-transferase: 136971822, 136971824, 136975800, 136977048, 136977059, 136977459, 136983434, 136987250, 136987868; glutathione S-transferase kappa 1: 136969105.
* 2-Bromoacetaldehyde => S-(Formylmethyl)glutathione. 2-Bromoacetaldehyde + Glutathione <=> S-(Formylmethyl)glutathione + Hydrobromic acid (R07116, EC 2.5.1.18). Catalysed by glutathione S-transferase: 136971822, 136971824, 136975800, 136977048, 136977059, 136977459, 136983434, 136987250, 136987868; glutathione S-transferase kappa 1: 136969105.
* 1,2-Dibromoethane => Glutathione episulfonium ion. 1,2-Dibromoethane + Glutathione + H+ <=> Glutathione episulfonium ion + 2 Hydrobromic acid (R07113, EC 2.5.1.18). Catalysed by glutathione S-transferase: 136971822, 136971824, 136975800, 136977048, 136977059, 136977459, 136983434, 136987250, 136987868; glutathione S-transferase kappa 1: 136969105.
* Aflatoxin B1-exo-8,9-epoxide => Aflatoxin B1exo-8,9-epoxide-GSH. Aflatoxin B1-exo-8,9-epoxide + Glutathione <=> Aflatoxin B1exo-8,9-epoxide-GSH (R09409, EC 2.5.1.18). Catalysed by glutathione S-transferase: 136971822, 136971824, 136975800, 136977048, 136977059, 136977459, 136983434, 136987250, 136987868; glutathione S-transferase kappa 1: 136969105.
* Aflatoxin B1-exo-8,9-epoxide => Aflatoxin B1 diol. Aflatoxin B1-exo-8,9-epoxide + H2O <=> Aflatoxin B1 diol (R09410, EC 3.3.2.9). Catalysed by microsomal epoxide hydrolase: 136988276.
* 1a,11b-Dihydro-4,9-dimethylbenz[a]anthra[3,4-b]oxirene => trans-3,4-Dihydro-3,4-dihydroxy-7,12-dimethylbenz[a]anthracene. 1a,11b-Dihydro-4,9-dimethylbenz[a]anthra[3,4-b]oxirene + H2O <=> trans-3,4-Dihydro-3,4-dihydroxy-7,12-dimethylbenz[a]anthracene (R09417, EC 3.3.2.9). Catalysed by microsomal epoxide hydrolase: 136988276.
* 7,12-Dimethylbenz[a]anthracene 5,6-oxide => trans-5,6-Dihydro-5,6-dihydroxy-7,12-dimethylbenz[a]anthracene. 7,12-Dimethylbenz[a]anthracene 5,6-oxide + H2O <=> trans-5,6-Dihydro-5,6-dihydroxy-7,12-dimethylbenz[a]anthracene (R09443, EC 3.3.2.9). Catalysed by microsomal epoxide hydrolase: 136988276.
